EMBL GEMs Thermincola ferriacetica Z 0001, a genome-scale metabolic model of Thermincola ferriacetica Z 0001: subsystems with one or two reactions
The model file names no subsystems; reactions are grouped by the subsystem or pathway that their identifiers have in BiGG, VMH, KEGG or MetaCyc, so a group may be only a fragment of its pathway.

1 2 Propanediol Catabolism
1. R Propane 1 2 diol dehydratase
   (R)-Propane-1,2-diol → H2O + Propanal  (cytosol)
2. Methylmalonate-semialdehyde dehydrogenase (propanol), EC 1.2.1.87
   CoA + NAD+ + Propanal ⇌ H+ + NADH + Propanoyl-CoA  (cytosol)
   Genes: WP_052218568.1

Central Metabolism
1. 1,3-propanediol dehydrogenase, EC 1.1.1.202
   H+ + NADH + 3-Hydroxypropanal ⇌ NAD+ + 1,3-Propanediol  (cytosol)
   Genes: WP_052218473.1
2. Pyruvate,phosphate dikinase., EC 2.7.9.1
   ATP + Phosphate + Pyruvate → AMP + H+ + Phosphoenolpyruvate + Diphosphate  (cytosol)
   Genes: WP_052219133.1

Tyrosine metabolism
1. 4 carboxy 2 hydroxymuconate 6 semialdehyde dehydrogenase, EC 1.2.1.60
   H2O + NAD+ + 2-Hydroxy-5-carboxymethylmuconate-Semialdehyde → 2 H+ + NADH + 5-Carboxymethyl-2-hydroxymuconate  (cytosol)

Propanoate metabolism
1. Acetyl-CoA synthase (propionate), EC 6.2.1.17
   ATP + CoA + Propionate (n-C3:0) → AMP + Propanoyl-CoA + Diphosphate  (cytosol)
   Genes: WP_052216671.1 or WP_052218794.1 or WP_052218796.1

Nucleotides
1. Adenylate kinase (d form)
   DAMP + DATP ⇌ 2 DADP  (cytosol)
   Genes: WP_052217955.1
2. Sulfate adenylyltransferase, EC 2.7.7.4
   ATP + H+ + Sulfate → Adenosine 5'-phosphosulfate + Diphosphate  (cytosol)
   Genes: WP_052216938.1

Tryptophan metabolism
1. Aldehyde dehydrogenase (indole-3-acetaldehyde, NAD), EC 1.2.1.3
   H2O + NAD+ + Indole 3 acetaldehyde → 2 H+ + NADH + Indole 3 acetate  (cytosol)
2. Tryptophan transaminase, EC 2.6.1.27
   2-Oxoglutarate + L-Tryptophan ⇌ L-Glutamate + Indolepyruvate  (cytosol)
   Genes: WP_013119979.1 or WP_013121752.1 or WP_052219154.1

Purine metabolism
1. Allantoin transport in via proton symport
   Allantoin [extracellular space] + H+ [extracellular space] ⇌ Allantoin [cytosol] + H+ [cytosol]
2. Nucleoside diphosphate kinase  ATPIDP, EC 2.7.4.6
   ATP + IDP → ADP + ITP  (cytosol)
   Genes: WP_052218603.1

Carbohydrates and related molecules
1. Arabinose reductase, EC 1.1.1.2, 1.1.1.21
   L-Arabinose + H+ + NADPH ⇌ NADP+ + L Arabinitol  (cytosol)
   Genes: WP_052217137.1

Cellulose Metabolism
1. Cellobiose phosphorylase, EC 2.4.1.20
   Phosphate + Cellobiose ⇌ D-Glucose 1-phosphate + D-Glucose  (cytosol)
   Genes: WP_052218816.1

Alternate Carbon and Nitrogen source, Amines and Polyamines Metabolism
1. CHOLINE-SULFATASE-RXN, EC 3.1.6.6
   H2O + Choline sulfate → Choline + H+ + Sulfate  (cytosol)
   Genes: WP_052218171.1

cyanophycin metabolism
1. Cyanophycinase
   2 H2O + Cyanophycin (multi-Larginyl-poli [L--aspartic acid]) polimer (n+2) → L-Arginine + L-Aspartate + Cyanophycin (multi-Larginyl-poli [L--aspartic acid]) polimer (n)  (cytosol)
   Genes: WP_052218329.1
2. Cyanophycin sinthetase
   L-Arginine + L-Aspartate + 2 ATP + Cyanophycin (multi-Larginyl-poli [L--aspartic acid]) polimer (n) → 2 ADP + 2 H+ + 2 Phosphate + Cyanophycin (multi-Larginyl-poli [L--aspartic acid]) polimer (n+2)  (cytosol)
   Genes: WP_052218330.1

Pyrimidine metabolism
1. DCMP deaminase, EC 3.5.4.12
   DCMP + H+ + H2O ⇌ DUMP + Ammonium  (cytosol)
   Genes: WP_013121719.1
2. Pyrimidine-nucleoside phosphorylase (cytosine), EC 2.4.2.2
   Cytosine + Alpha-D-Ribose 1-phosphate → Cytidine + Phosphate  (cytosol)
   Genes: WP_052216688.1

Secondary transporters
1. 2-dehydro-3-deoxy-D-gluconate transport via proton symport, reversible
   2-Dehydro-3-deoxy-D-gluconate [extracellular space] + H+ [extracellular space] ⇌ 2-Dehydro-3-deoxy-D-gluconate [cytosol] + H+ [cytosol]
2. D sorbitol transport in via proton symport
   H+ [extracellular space] + D-Sorbitol [extracellular space] → H+ [cytosol] + D-Sorbitol [cytosol]
   Genes: WP_052217366.1

Folate biosynthesis
1. Dihydroneopterin aldolase
   Dihydroneopterin → Glycolaldehyde + 2 Amino 4 hydroxy 6 hydroxymethyl 7 8 dihydropteridine  (cytosol)
   Genes: WP_052218598.1
2. Dihydropteroate synthase
   4-Aminobenzoate + 2 Amino 4 hydroxy 6 hydroxymethyl 7 8 dihydropteridine → Dihydropteroate + H2O  (cytosol)
   Genes: WP_052218599.1

Fatty Acid Degradation
1. Fatty acid  CoA ligase  tetradecanoate
   ATP + CoA + Tetradecanoate (n-C14:0) → AMP + Diphosphate + Tetradecanoyl-CoA (n-C14:0CoA)  (cytosol)
   Genes: WP_052217444.1 or WP_052217446.1 or WP_052218090.1

Methane metabolism
1. Formate dehydrogenase, EC 1.2.1.2
   Formate + NAD+ → CO2 + NADH  (cytosol)
   Genes: WP_052218653.1 and WP_083436960.1

Metal Respiration
1. Fe (III) Reductase: G sulfurreducens
   Fe3+ + Outer Membrane Cytochrome c reduced (high potential) → Fe2+ + Outer Membrane Cytochrome c type oxidized (high potential)  (extracellular space)
   Genes: WP_083436683.1

Putative Transporters
1. D-glucarate transport via proton symport, reversible
   D-Glucarate [extracellular space] + H+ [extracellular space] ⇌ D-Glucarate [cytosol] + H+ [cytosol]

Glyoxylate and dicarboxylate metabolism
1. Glyoxylate oxidase
   Glyoxylate + H2O + NAD+ → 2 H+ + NADH + Oxalate  (cytosol)

Glyoxylate Metabolism
1. Glycerate kinase, EC 2.7.1.31
   ATP + (R)-Glycerate → 3-Phospho-D-glycerate + ADP + H+  (cytosol)

Glutathione metabolism
1. Glutathione hydralase (periplasmic), EC 3.4.19, 3.4.19.13
   Reduced glutathione + H2O → Cys-Gly + L-Glutamate  (cytosol)

Nitrite metabolism
1. Hydroxylamine reductase, EC 1.7.99.1
   2 H+ + NADH + Hydroxylamine → H2O + NAD+ + Ammonium  (cytosol)
   Genes: WP_052217828.1

Butanoate metabolism
1. HCO3 equilibration reaction, EC 4.2.1.1
   CO2 + H2O ⇌ H+ + Bicarbonate  (cytosol)
   Genes: WP_052216875.1 or WP_052217088.1 (can also be spontaneous)

Lipids
1. B-ketoacyl synthetase (n-C14:0), EC 2.3.1.41
   Acetyl-CoA + 17 H+ + 6 Malonyl-CoA + 12 NADPH → 6 CO2 + 7 CoA + 5 H2O + 12 NADP+ + Tetradecanoate (n-C14:0)  (cytosol)
   Genes: WP_052217838.1 and WP_052217846.1

Fatty acid elongation
1. B-ketoacyl synthetase (palmitate, n-C16:0), EC 2.3.1.85
   Acetyl-CoA + 20 H+ + 7 Malonyl-CoA + 14 NADPH → 7 CO2 + 8 CoA + 6 H2O + Hexadecanoate (n-C16:0) + 14 NADP+  (cytosol)
   Genes: WP_052217838.1 and WP_052217846.1

NAD Metabolism
1. Nicotinate-mononucleotide adenylyltransferase, EC 6.3.5.1
   ATP + Deamino-NAD+ + L-Glutamine + H2O → AMP + L-Glutamate + H+ + NAD+ + Diphosphate  (cytosol)
   Genes: WP_052216420.1
2. Purine nucleoside phosphorylase, EC 2.4.2.1
   Phosphate + N Ribosylnicotinamide C11H15N2O5 ⇌ H+ + Nicotinamide + Alpha-D-Ribose 1-phosphate  (cytosol)
   Genes: WP_052216687.1

Biomass and maintenance functions
1. Nucleoside-triphosphatase (ATP), EC 3.6.4.9
   ATP + H2O → ADP + H+ + Phosphate  (cytosol)
   Genes: WP_013121287.1 or WP_052218744.1 or WP_083436933.1
2. ATP maintenance requirement, EC 3.6.1.15, 3.6.1.3, 3.6.1.5
   ATP + H2O → ADP + H+ + Phosphate  (cytosol)
   Genes: none (spontaneous)

Nitrate Reduction Pathway
1. Nitrite Reductase (hydroxylamine forming)
   5 H+ + Nitrite + 2 Ferredoxin (reduced form 4:2) → H2O + 2 Ferredoxin (oxidized form 4:2) + Hydroxylamine  (cytosol)

TCA cycle
1. Pyruvate carboxylase, EC 6.4.1.1
   ATP + Bicarbonate + Pyruvate → ADP + H+ + Oxaloacetate + Phosphate  (cytosol)
   Genes: WP_052216641.1 and WP_052216642.1

Glycolysis
1. PDH2
   CoA + FMN + H+ + Pyruvate → Acetyl-CoA + CO2 + Reduced FMN  (cytosol)

Nucleotides and nucleic acids
1. Phosphoribosylaminoimidazole synthetase, EC 6.3.3.1
   ATP + 2-(Formamido)-N1-(5-phospho-D-ribosyl)acetamidine → ADP + 5-amino-1-(5-phospho-D-ribosyl)imidazole + H+ + Phosphate  (cytosol)
   Genes: WP_052218449.1

ATP-driven transport
1. Raffinose transport via ABC system (import)
   ATP [cytosol] + H2O [cytosol] + Raffinose [extracellular space] → ADP [cytosol] + H+ [cytosol] + Phosphate [cytosol] + Raffinose [cytosol]
2. L-threonine transport via ABC system
   ATP [cytosol] + H2O [cytosol] + L-Threonine [extracellular space] → ADP [cytosol] + H+ [cytosol] + Phosphate [cytosol] + L-Threonine [cytosol]
   Genes: WP_013121494.1 and WP_052217396.1 and WP_052217397.1 and WP_052217398.1 and WP_052217399.1

Raffinose Metabolism
1. Raffinose hydrolyzing enzyme, EC 3.2.1.26
   H2O + Raffinose → D-Fructose + Melibiose  (cytosol)
   Genes: WP_052216534.1

Glycogen and sucrose metabolism
1. Sucrose phosphate synthase, EC 2.4.1.14
   D-Fructose 6-phosphate + UDPglucose → H+ + Sucrose 6-phosphate + UDP  (cytosol)
   Genes: WP_083436811.1

Oxidoreduction of electron transfer metabolites
1. Succinyl-coA reductase (NADPH), EC 1.2.1.76
   H+ + NADPH + Succinyl-CoA ⇌ CoA + NADP+ + Succinic semialdehyde  (cytosol)

SUCC transport
1. Succinate transport via ABC system
   ATP [cytosol] + H2O [cytosol] + Succinate [extracellular space] → ADP [cytosol] + H+ [cytosol] + Phosphate [cytosol] + Succinate [cytosol]
   Genes: WP_052219055.1

FUM transport
1. Succinate:fumarate antiporter
   Succinate [cytosol] + Fumarate [extracellular space] ⇌ Fumarate [cytosol] + Succinate [extracellular space]

SUC transport
1. Sucrose transport in via ABC transport
   ATP [cytosol] + H2O [cytosol] + Sucrose [extracellular space] → ADP [cytosol] + H+ [cytosol] + Phosphate [cytosol] + Sucrose [cytosol]

Lipopolysaccharide biosynthesis
1. DTDP-4-dehydrorhamnose reductase, EC 1.1.1.133
   DTDP-L-rhamnose + NADP+ ⇌ DTDP-4-dehydro-6-deoxy-L-mannose + H+ + NADPH  (cytosol)
   Genes: WP_052217258.1

Glycine, serine, alanine, and threonine metabolism
1. L-allo-Threonine Aldolase, EC 4.1.2.5
   L-Allo-threonine → Acetaldehyde + Glycine  (cytosol)
   Genes: WP_052219056.1
2. Threonine aldolase, EC 4.1.2.5
   L-Threonine → Acetaldehyde + Glycine  (cytosol)
   Genes: WP_052219056.1

Aminosugar metabolism
1. UDP-N-acetyl-D-glucosamine 2-epimerase (Hydrolysis), EC 5.1.3.7
   H2O + UDP-N-acetyl-D-glucosamine → N-Acetyl-D-mannosamine + H+ + UDP  (cytosol)
   Genes: WP_052218992.1

UREA CYCLE
1. Urease, EC 3.5.1.5
   2 H+ + H2O + Urea → CO2 + 2 Ammonium  (cytosol)
   Genes: (WP_013119499.1 and WP_052218553.1 and WP_052218579.1) or (WP_013119502.1 and WP_013119503.1 and WP_052218553.1 and WP_052218554.1 and WP_052218579.1 and WP_052218580.1)